Phosphonate and phosphinate metabolism in unclassified Lachnospiraceae (metagenomic species pangenome msp_0448)
Subsystem of Gut microbiome atlas model msp_0448, a genome-scale metabolic model of unclassified Lachnospiraceae (metagenomic species pangenome msp_0448). It holds 3 reactions.
The model file names no subsystems; reactions are grouped by the subsystem or pathway that their identifiers have in BiGG, VMH, KEGG or MetaCyc, so a group may be only a fragment of its pathway.

1. Phosphoenolpyruvate 2,3-phosphonomutase, EC 5.4.2.9
   Phosphoenolpyruvate → H+ + 3-Phosphonopyruvate  (cytosol)

2. 3-phosphonopyruvate carboxy-lyase, EC 4.1.1.82
   H+ + 3-Phosphonopyruvate → CO2 + Phosphonoacetaldehyde  (cytosol)

3. CTP:choline-phosphate cytidylyltransferase, EC 2.7.7.15
   CTP + H+ + 2-Trimethylaminoethylphosphonate ⇌ PPi + CMP-2-trimethylaminoethylphosphonate  (cytosol)